Ether lipid metabolism - Capnocytophaga haemolytica
KEGG pathway chg00565
Organism: Capnocytophaga haemolytica (Prokaryotes > Bacteria > Bacteroidota > Capnocytophaga)
Projected from a reference pathway through KEGG orthologs, so not all of it need apply to this organism.
Class: Metabolism > Lipid metabolism

Reactions:
O-1-Alk-1-enyl-2-acyl-sn-glycero-3-phosphoethanolamine => 1-(1-Alkenyl)-sn-glycero-3-phosphoethanolamine. O-1-Alk-1-enyl-2-acyl-sn-glycero-3-phosphoethanolamine + H2O <=> 1-(1-Alkenyl)-sn-glycero-3-phosphoethanolamine + Carboxylate (R07379, EC 3.1.1.4). Catalysed by phospholipase A1/A2: AXF12_05720.
1-Radyl-2-acyl-sn-glycero-3-phosphocholine => 1-Organyl-2-lyso-sn-glycero-3-phosphocholine. 1-Radyl-2-acyl-sn-glycero-3-phosphocholine + H2O <=> 1-Organyl-2-lyso-sn-glycero-3-phosphocholine + Carboxylate (R07387, EC 3.1.1.4). Catalysed by phospholipase A1/A2: AXF12_05720.
